A KEGG organism pathway
Organism: Ensifer adhaerens OV14 (Prokaryotes > Bacteria > Alphaproteobacteria > Ensifer)
Genes are placed on KEGG's reference pathway by orthology. The organism may not use every step.

Interactions and regulation (reference wiring, genes placed by orthology)
  OV14_0919 [ptsH] activates OV14_0920 [manXa] by phosphorylation.
  OV14_0920 [manXa] is linked to D-Mannose 6-phosphate (relation type not given).
  D-Mannose is linked to OV14_0920 [manXa] (relation type not given).
  Nitrogen is linked to OV14_1299 [ptsN] (relation type not given).

Genes
  OV14_0919: putative phosphotransferase system, phosphocarrier HPr protein [K02784]
  OV14_0920: putative PTS system fructose IIA component [K02793; EC 2.7.1.191]
  pstP (OV14_0004): phosphoenolpyruvate-protein phosphotransferase, PtsP [K08484; EC 2.7.3.9]
  OV14_1299: putative phosphotransferase system, phosphoenolpyruvate-dependent sugar EIIA 2 [K02806; EC 2.7.1.-]

Name of this pathway: Phosphotransferase system (PTS) - Ensifer adhaerens OV14
KEGG pathway ead02060
Class: Environmental Information Processing > Membrane transport
